A KEGG organism pathway
Organism: Oxynema aestuarii (Prokaryotes > Bacteria > Cyanobacteriota > Oxynema)
Genes are placed on KEGG's reference pathway by orthology. The organism may not use every step.

[Reaction sequence 1 (genes listed for only part of it)]
Step 1: Tetrahydrofolate <=> 5,10-Methylenetetrahydrofolate. 5,10-Methylenetetrahydrofolate + Glycine + H2O <=> Tetrahydrofolate + L-Serine (R00945, EC 2.1.2.1). Catalysed by glycine hydroxymethyltransferase: HCG48_20990.
Step 2: 5,10-Methylenetetrahydrofolate <=> 5,10-Methenyltetrahydrofolate. 5,10-Methylenetetrahydrofolate + NADP+ <=> 5,10-Methenyltetrahydrofolate + NADPH (R01220, EC 1.5.1.5). Catalysed by methylenetetrahydrofolate dehydrogenase (NADP+) / methenyltetrahydrofolate cyclohydrolase: folD (HCG48_17975).
Step 3: 5,10-Methenyltetrahydrofolate <=> 10-Formyltetrahydrofolate. 5,10-Methenyltetrahydrofolate + H2O <=> 10-Formyltetrahydrofolate + H+ (R01655, EC 3.5.4.9). Catalysed by methylenetetrahydrofolate dehydrogenase (NADP+) / methenyltetrahydrofolate cyclohydrolase: folD.
Step 4: 10-Formyltetrahydrofolate <=> Tetrahydrofolate. Reaction R00943. No gene is listed for this step.

[Reaction sequence 2 (genes listed for only part of it)]
Step 1: L-Methionine => S-Adenosyl-L-methionine. Orthophosphate + Diphosphate + S-Adenosyl-L-methionine <=> ATP + L-Methionine + H2O (R00177, EC 2.5.1.6). Catalysed by S-adenosylmethionine synthetase: HCG48_02015.
Step 2: S-Adenosyl-L-methionine => S-Adenosyl-L-homocysteine. S-Adenosyl-L-methionine + DNA cytosine <=> S-Adenosyl-L-homocysteine + 5-Methylcytosine in DNA (R04858, EC 2.1.1.37). Catalysed by DNA (cytosine-5)-methyltransferase 1: HCG48_09985, HCG48_13175, dcm (HCG48_20025), HCG48_23275, HCG48_23460, HCG48_24280.
Step 3: S-Adenosyl-L-homocysteine => L-Homocysteine. S-Adenosyl-L-homocysteine + H2O <=> Adenosine + L-Homocysteine (R00192, EC 3.13.2.1). Catalysed by adenosylhomocysteinase: HCG48_01905.
Step 4: L-Serine + L-Homocysteine => L-Cystathionine. Reaction R01290. No gene is listed for this step.

[Further reactions]
  5-Methyltetrahydrofolate <=> Tetrahydrofolate. 5-Methyltetrahydrofolate + L-Homocysteine <=> Tetrahydrofolate + L-Methionine (R00946, EC 2.1.1.13). Catalysed by 5-methyltetrahydrofolate--homocysteine methyltransferase: metH (HCG48_07060).
  Tetrahydrofolate <=> 5,10-Methylenetetrahydrofolate. [Protein]-S8-aminomethyldihydrolipoyllysine + Tetrahydrofolate <=> Dihydrolipoylprotein + 5,10-Methylenetetrahydrofolate + Ammonia (R04125, EC 2.1.2.10). Catalysed by glycine cleavage system T protein (aminomethyltransferase): gcvT (HCG48_07485).
  5,10-Methylenetetrahydrofolate <=> Tetrahydrofolate. 5,10-Methylenetetrahydrofolate + dUMP + NADPH + H+ <=> Tetrahydrofolate + dTMP + NADP+ (R06613, EC 2.1.1.148). Catalysed by thymidylate synthase (FAD): thyX (HCG48_22040).
  5,10-Methylenetetrahydrofolate => 5-Methyltetrahydrofolate. 5-Methyltetrahydrofolate + NAD+ <=> 5,10-Methylenetetrahydrofolate + NADH + H+ (R07168, EC 1.5.1.54). Catalysed by methylenetetrahydrofolate reductase (NADH): HCG48_18590.
  5,10-Methenyltetrahydrofolate => Folinic acid. Folinic acid <=> 5,10-Methenyltetrahydrofolate + H2O (R02300, EC 2.1.2.10). Catalysed by glycine cleavage system T protein (aminomethyltransferase): gcvT.
  Folinic acid => 5,10-Methenyltetrahydrofolate. ATP + Folinic acid + H+ <=> ADP + Orthophosphate + 5,10-Methenyltetrahydrofolate (R02301, EC 6.3.3.2). Catalysed by 5-formyltetrahydrofolate cyclo-ligase: HCG48_19265.
  5,10-Methenyltetrahydrofolate => Tetrahydrofolate. 5'-Phosphoribosylglycinamide + 5,10-Methenyltetrahydrofolate + H2O <=> 5'-Phosphoribosyl-N-formylglycinamide + Tetrahydrofolate (R04326, EC 2.1.2.2). Catalysed by phosphoribosylglycinamide formyltransferase 1: HCG48_13385.
  10-Formyltetrahydrofolate => Tetrahydrofolate. 10-Formyltetrahydrofolate + H2O <=> Formate + Tetrahydrofolate (R00944, EC 3.5.1.10). Catalysed by formyltetrahydrofolate deformylase: purU (HCG48_19015).
  10-Formyltetrahydrofolate <=> Tetrahydrofolate. 10-Formyltetrahydrofolate + 5'-Phosphoribosylglycinamide <=> Tetrahydrofolate + 5'-Phosphoribosyl-N-formylglycinamide (R04325, EC 2.1.2.2). Catalysed by phosphoribosylglycinamide formyltransferase 1: HCG48_13385.
  10-Formyltetrahydrofolate <=> Tetrahydrofolate. 10-Formyltetrahydrofolate + 1-(5'-Phosphoribosyl)-5-amino-4-imidazolecarboxamide <=> Tetrahydrofolate + 1-(5'-Phosphoribosyl)-5-formamido-4-imidazolecarboxamide (R04560, EC 2.1.2.3). Catalysed by phosphoribosylaminoimidazolecarboxamide formyltransferase / IMP cyclohydrolase: purH (HCG48_08315).

[Other genes on the map]
  gcvP (HCG48_11485): aminomethyl-transferring glycine dehydrogenase [K00281; EC 1.4.4.2]
  lpdA (HCG48_15045): dihydrolipoyl dehydrogenase [K00382; EC 1.8.1.4]
  gcvH (HCG48_11475): glycine cleavage system protein GcvH [K02437]

The pathway described above: One carbon pool by folate - Oxynema aestuarii
KEGG pathway oxy00670
Class: Metabolism > Metabolism of cofactors and vitamins

[Modules complete in this genome]
  Glycine cleavage system (M00621)
